# Terpenoid backbone biosynthesis - Nocardia otitidiscaviarum
KEGG pathway nod00900
Organism: Nocardia otitidiscaviarum (Prokaryotes > Bacteria > Actinomycetota > Nocardia)
Projected from a reference pathway through KEGG orthologs, so not all of it need apply to this organism.
Class: Metabolism > Metabolism of terpenoids and polyketides

[C5 isoprenoid biosynthesis, non-mevalonate pathway (module M00096, complete in this genome)]
(1) D-Glyceraldehyde 3-phosphate + Pyruvate <=> 1-Deoxy-D-xylulose 5-phosphate. Pyruvate + D-Glyceraldehyde 3-phosphate <=> 1-Deoxy-D-xylulose 5-phosphate + CO2 (R05636, EC 2.2.1.7). Catalysed by 1-deoxy-D-xylulose-5-phosphate synthase: dxs (FOH10_18585).
(2) 1-Deoxy-D-xylulose 5-phosphate => 2-C-Methyl-D-erythritol 4-phosphate. 2-C-Methyl-D-erythritol 4-phosphate + NADP+ <=> 1-Deoxy-D-xylulose 5-phosphate + NADPH + H+ (R05688, EC 1.1.1.267). Catalysed by 1-deoxy-D-xylulose-5-phosphate reductoisomerase: FOH10_21030.
(3) 2-C-Methyl-D-erythritol 4-phosphate => 4-(Cytidine 5'-diphospho)-2-C-methyl-D-erythritol. 2-C-Methyl-D-erythritol 4-phosphate + CTP <=> 4-(Cytidine 5'-diphospho)-2-C-methyl-D-erythritol + Diphosphate (R05633, EC 2.7.7.60). Catalysed by 2-C-methyl-D-erythritol 4-phosphate cytidylyltransferase: FOH10_29005.
(4) 4-(Cytidine 5'-diphospho)-2-C-methyl-D-erythritol => 2-Phospho-4-(cytidine 5'-diphospho)-2-C-methyl-D-erythritol. 4-(Cytidine 5'-diphospho)-2-C-methyl-D-erythritol + ATP <=> 2-Phospho-4-(cytidine 5'-diphospho)-2-C-methyl-D-erythritol + ADP (R05634, EC 2.7.1.148). Catalysed by 4-diphosphocytidyl-2-C-methyl-D-erythritol kinase: FOH10_01720.
(5) 2-Phospho-4-(cytidine 5'-diphospho)-2-C-methyl-D-erythritol => 2-C-Methyl-D-erythritol 2,4-cyclodiphosphate. 2-Phospho-4-(cytidine 5'-diphospho)-2-C-methyl-D-erythritol <=> 2-C-Methyl-D-erythritol 2,4-cyclodiphosphate + CMP (R05637, EC 4.6.1.12). Catalysed by 2-C-methyl-D-erythritol 2,4-cyclodiphosphate synthase: FOH10_29010.
(6) 2-C-Methyl-D-erythritol 2,4-cyclodiphosphate => 1-Hydroxy-2-methyl-2-butenyl 4-diphosphate. 2-C-Methyl-D-erythritol 2,4-cyclodiphosphate + 2 Reduced ferredoxin <=> 1-Hydroxy-2-methyl-2-butenyl 4-diphosphate + H2O + 2 Oxidized ferredoxin (R08689, EC 1.17.7.1). Catalysed by (E)-4-hydroxy-3-methylbut-2-enyl-diphosphate synthase: ispG (FOH10_21010). Alternatively: 1-Hydroxy-2-methyl-2-butenyl 4-diphosphate + H2O + Oxidized flavodoxin <=> 2-C-Methyl-D-erythritol 2,4-cyclodiphosphate + Reduced flavodoxin (R10859, EC 1.17.7.3). Catalysed by (E)-4-hydroxy-3-methylbut-2-enyl-diphosphate synthase: ispG.
(7) 1-Hydroxy-2-methyl-2-butenyl 4-diphosphate => Isopentenyl diphosphate. 1-Hydroxy-2-methyl-2-butenyl 4-diphosphate + 2 Reduced ferredoxin + 2 H+ <=> Isopentenyl diphosphate + 2 Oxidized ferredoxin + H2O (R05884, EC 1.17.7.4). Catalysed by 4-hydroxy-3-methylbut-2-en-1-yl diphosphate reductase: FOH10_02555.
(8) Isopentenyl diphosphate <=> Dimethylallyl diphosphate (R01123, EC 5.3.3.2). Catalysed by isopentenyl-diphosphate Delta-isomerase: FOH10_09620.

[C10-C20 isoprenoid biosynthesis, bacteria (module M00364, complete in this genome)]
(1) Dimethylallyl diphosphate + Isopentenyl diphosphate => Geranyl diphosphate. Dimethylallyl diphosphate + Isopentenyl diphosphate <=> Diphosphate + Geranyl diphosphate (R01658, EC 2.5.1.1). Catalysed by geranylgeranyl diphosphate synthase, type I: FOH10_07990, FOH10_08340.
(2) Geranyl diphosphate + Isopentenyl diphosphate => trans,trans-Farnesyl diphosphate. Geranyl diphosphate + Isopentenyl diphosphate <=> Diphosphate + trans,trans-Farnesyl diphosphate (R02003, EC 2.5.1.10). Catalysed by geranylgeranyl diphosphate synthase, type I: FOH10_07990, FOH10_08340.
(3) trans,trans-Farnesyl diphosphate + Isopentenyl diphosphate => Geranylgeranyl diphosphate. trans,trans-Farnesyl diphosphate + Isopentenyl diphosphate <=> Diphosphate + Geranylgeranyl diphosphate (R02061, EC 2.5.1.29). Catalysed by geranylgeranyl diphosphate synthase, type I: FOH10_07990, FOH10_08340.

[Further reactions]
Acetyl-CoA <=> Acetoacetyl-CoA. 2 Acetyl-CoA <=> CoA + Acetoacetyl-CoA (R00238, EC 2.3.1.9). Catalysed by acetyl-CoA C-acetyltransferase: FOH10_28490, FOH10_28505, FOH10_32850, FOH10_27235, FOH10_30160, FOH10_26795, FOH10_26805, FOH10_02285, FOH10_28600, FOH10_24895, FOH10_12970, FOH10_31985.
Geranyl diphosphate + Isopentenyl diphosphate => 2-cis,6-trans-Farnesyl diphosphate. Geranyl diphosphate + Isopentenyl diphosphate <=> 2-cis,6-trans-Farnesyl diphosphate + Diphosphate (R08528, EC 2.5.1.68). Catalysed by short-chain Z-isoprenyl diphosphate synthase: FOH10_02440.
1-Hydroxy-2-methyl-2-butenyl 4-diphosphate => Dimethylallyl diphosphate. Dimethylallyl diphosphate + 2 Oxidized ferredoxin + H2O <=> 1-Hydroxy-2-methyl-2-butenyl 4-diphosphate + 2 Reduced ferredoxin + 2 H+ (R08210, EC 1.17.7.4). Catalysed by 4-hydroxy-3-methylbut-2-en-1-yl diphosphate reductase: FOH10_02555.
trans,trans-Farnesyl diphosphate => di-trans,poly-cis-Undecaprenyl diphosphate. trans,trans-Farnesyl diphosphate + 8 Isopentenyl diphosphate <=> di-trans,poly-cis-Undecaprenyl diphosphate + 8 Diphosphate (R06447, EC 2.5.1.31). Catalysed by undecaprenyl diphosphate synthase: FOH10_06100.

[Modules complete in this genome]
C10-C20 isoprenoid biosynthesis, bacteria (M00364)
C10-C20 isoprenoid biosynthesis, archaea (M00365)
C5 isoprenoid biosynthesis, non-mevalonate pathway (M00096)
